Other types of O-glycan biosynthesis - Arthrobacter polaris
KEGG pathway apoa00514
Organism: Arthrobacter polaris (Prokaryotes > Bacteria > Actinomycetota > Arthrobacter)
Genes are placed on KEGG's reference pathway by orthology. The organism may not use every step.
Only part of this genome's gene assignments is listed here.
Class: Metabolism > Glycan biosynthesis and metabolism

[Reactions]
Dolichyl phosphate D-mannose + [Protein]-L-serine <=> Dolichyl phosphate + G13027 (R07620, EC 2.4.1.109). Catalysed by dolichyl-phosphate-mannose-protein mannosyltransferase: J0916_02350.
